DUMP biosynthesis in Bacteroides acidifaciens

Class: Pyrimidine metabolism. Proteins placed by automatic annotation (unreviewed entries).

Sub-pathway: dUMP from dCTP (dUTP route)
Step 2 of 2: dUTP diphosphatase (EC 3.6.1.23). Genes: dut (E5356_11570, A0A3L8AEE3), dut (E5356_13285, A0A4S2AJL9)
  dUTP + H2O = dUMP + diphosphate + H(+) [RHEA:10248]
